Organism: Digitaria exilis
Source: MapMan bin assignment (PLAZA 5.0)

Genes assigned to this bin (2):
- Dexi9A01G0045020
- Dexi9B01G0044340

MapMan bin: Secondary metabolism > terpenoids > carotenoid biosynthesis > carotenes > phytoene desaturase (PDS)
Identifier: 9.1.6.1.2
Parent bin: Secondary metabolism > terpenoids > carotenoid biosynthesis > carotenes
